L-isoleucine biosynthesis in Nocardia arthritidis

Class: Amino-acid biosynthesis. Proteins placed by automatic annotation (unreviewed entries).

Sub-pathway: 2-oxobutanoate from L-threonine
Step 1 of 1: threonine ammonia-lyase (EC 4.3.1.19). Genes: ilvA (F5544_15580, A0A6G9YCU7)
  L-threonine = 2-oxobutanoate + NH4(+) [RHEA:22108]

Sub-pathway: L-isoleucine from 2-oxobutanoate
Step 1 of 4: acetolactate synthase (EC 2.2.1.6). Genes: F5544_09815 (A0A6G9Y9Z3), gcl (F5544_19215, A0A6G9YEQ8), F5544_25315 (A0A6G9YIM6), F5544_30760 (A0A6G9YL12), F5544_32060 (A0A6G9YM40), ilvN (F5544_34530, A0A6G9YN69), iolD (F5544_34355, A0A6G9YNB7), F5544_34535 (A0A6G9YNN6), F5544_44430 (A0A6G9YTN5)
  2 pyruvate + H(+) = (2S)-2-acetolactate + CO2 [RHEA:25249]
Step 2 of 4: ketol-acid reductoisomerase (NADP(+)) (EC 1.1.1.86); ketol-acid reductoisomerase [NAD(P)(+)] (EC 1.1.1.383). Genes: ilvC (F5544_34525, A0A6G9YNG4)
  (2R)-2,3-dihydroxy-3-methylbutanoate + NADP(+) = (2S)-2-acetolactate + NADPH + H(+) [RHEA:22068]
  (2R,3R)-2,3-dihydroxy-3-methylpentanoate + NADP(+) = (S)-2-ethyl-2-hydroxy-3-oxobutanoate + NADPH + H(+) [RHEA:13493]
Step 3 of 4: dihydroxy-acid dehydratase (EC 4.2.1.9). Genes: ilvD (F5544_34545, A0A6G9YNG5)
  (2R,3R)-2,3-dihydroxy-3-methylpentanoate = (S)-3-methyl-2-oxopentanoate + H2O [RHEA:27694]
  (2R)-2,3-dihydroxy-3-methylbutanoate = 3-methyl-2-oxobutanoate + H2O [RHEA:24809]
Step 4 of 4: branched-chain-amino-acid transaminase (EC 2.6.1.42). Genes: F5544_10515 (A0A6G9Y9W2)
  L-isoleucine + 2-oxoglutarate = (S)-3-methyl-2-oxopentanoate + L-glutamate [RHEA:24801]
  L-leucine + 2-oxoglutarate = 4-methyl-2-oxopentanoate + L-glutamate [RHEA:18321]
  L-valine + 2-oxoglutarate = 3-methyl-2-oxobutanoate + L-glutamate [RHEA:24813]
Step 4 of 4: branched-chain-amino-acid transaminase (EC 2.6.1.42). Genes: F5544_14885 (A0A6G9YCA9)
  L-valine + 2-oxoglutarate = 3-methyl-2-oxobutanoate + L-glutamate [RHEA:24813]
  L-leucine + 2-oxoglutarate = 4-methyl-2-oxopentanoate + L-glutamate [RHEA:18321]
  L-isoleucine + 2-oxoglutarate = (S)-3-methyl-2-oxopentanoate + L-glutamate [RHEA:24801]

Not placed at a step:
Other members. Genes: F5544_13980 (A0A6G9YCE6)
